Rat-GEM: genome-scale metabolic model of Rattus norvegicus (version 2.1.0)

The model has 12746 reactions, 8376 metabolites and 2786 genes. Metabolites by compartment: cytosol 3298, extracellular 1654, endoplasmic reticulum 970, mitochondria 931, peroxisome 506, lysosome 449, Golgi apparatus 356, nucleus 210, inner mitochondria 2.

Subsystems (reactions, genes):
- Transport reactions: 4013, 532
- Exchange/demand reactions: 1652, 0
- Drug metabolism: 572, 52
- Fatty acid oxidation: 437, 72
- Peptide metabolism: 251, 6
- Bile acid biosynthesis: 233, 81
- Formation and hydrolysis of cholesterol esters: 179, 4
- Leukotriene metabolism: 170, 165
- Xenobiotics metabolism: 155, 81
- Isolated: 154, 478
- Phenylalanine, tyrosine and tryptophan biosynthesis: 154, 104
- Arachidonic acid metabolism: 136, 98
- Carnitine shuttle (endoplasmic reticular): 131, 6
- Nucleotide metabolism: 125, 148
- Sphingolipid metabolism: 125, 117
- Carnitine shuttle (mitochondrial): 112, 7
- Purine metabolism: 110, 130
- Glycerophospholipid metabolism: 103, 106
- Arginine and proline metabolism: 98, 55
- N-glycan metabolism: 95, 68
- Retinol metabolism: 94, 102
- Inositol phosphate metabolism: 93, 98
- Steroid metabolism: 90, 50
- Miscellaneous: 81, 93
- Tyrosine metabolism: 77, 38
- Glycerolipid metabolism: 76, 61
- Keratan sulfate degradation: 76, 13
- Pyrimidine metabolism: 76, 63
- Fatty acid biosynthesis: 75, 27
- Omega-3 fatty acid metabolism: 74, 49
- Acyl-CoA hydrolysis: 68, 10
- Fatty acid activation (cytosolic): 67, 13
- Prostaglandin biosynthesis: 67, 46
- Estrogen metabolism: 66, 57
- Folate metabolism: 64, 17
- Glycine, serine and threonine metabolism: 62, 54
- Eicosanoid metabolism: 59, 38
- Omega-6 fatty acid metabolism: 59, 39
- Keratan sulfate biosynthesis: 59, 20
- Carnitine shuttle (cytosolic): 57, 3
- Beta oxidation of even-chain fatty acids (mitochondrial): 57, 16
- Fatty acid activation (endoplasmic reticular): 55, 11
- Cholesterol metabolism: 53, 30
- Valine, leucine, and isoleucine metabolism: 52, 55
- Glycosphingolipid biosynthesis-lacto and neolacto series: 50, 25
- Pool reactions: 48, 11
- Beta oxidation of even-chain fatty acids (peroxisomal): 48, 11
- Cysteine and methionine metabolism: 46, 41
- Chondroitin / heparan sulfate biosynthesis: 45, 43
- Chondroitin sulfate degradation: 44, 16
- Fatty acid metabolism: 44, 10
- Blood group biosynthesis: 43, 18
- Vitamin E metabolism: 43, 72
- Glycolysis / Gluconeogenesis: 43, 66
- Lysine metabolism: 42, 50
- Alanine, aspartate and glutamate metabolism: 42, 34
- Starch and sucrose metabolism: 38, 23
- Beta oxidation of odd-chain fatty acids (mitochondrial): 38, 11
- Beta oxidation of unsaturated fatty acids (n-9) (peroxisomal): 38, 10
- Amino sugar and nucleotide sugar metabolism: 38, 30
- Glycosphingolipid biosynthesis-ganglio series: 37, 25
- Nicotinate and nicotinamide metabolism: 36, 43
- Androgen metabolism: 36, 19
- Linoleate metabolism: 35, 47
- Protein degradation: 35, 17
- Tricarboxylic acid cycle and glyoxylate/dicarboxylate metabolism: 34, 43
- Bile acid recycling: 33, 16
- Pyruvate metabolism: 32, 42
- Fatty acid biosynthesis (even-chain): 32, 6
- Fatty acid biosynthesis (unsaturated): 32, 15
- Glycosylphosphatidylinositol (GPI)-anchor biosynthesis: 31, 27
- Heparan sulfate degradation: 30, 13
- Fatty acid biosynthesis (odd-chain): 29, 1
- Porphyrin metabolism: 28, 22
- Cholesterol biosynthesis 1 (Bloch pathway): 27, 19
- Biopterin metabolism: 27, 11
- Vitamin D metabolism: 26, 8
- Pentose phosphate pathway: 26, 24
- Propanoate metabolism: 25, 30
- Glycosphingolipid metabolism: 25, 58
- Pantothenate and CoA metabolism: 25, 12
- Protein assembly: 24, 16
- Fructose and mannose metabolism: 23, 27
- Metabolism of other amino acids: 23, 27
- Beta oxidation of poly-unsaturated fatty acids (mitochondrial): 22, 8
- Beta oxidation of unsaturated fatty acids (n-9) (mitochondrial): 21, 12
- Aminoacyl-tRNA biosynthesis: 21, 21
- Acylglycerides metabolism: 20, 36
- Phosphatidylinositol phosphate metabolism: 20, 21
- Fatty acid elongation (even-chain): 20, 15
- Beta oxidation of phytanic acid (peroxisomal): 20, 15
- Histidine metabolism: 20, 43
- Serotonin and melatonin biosynthesis: 20, 39
- Galactose metabolism: 19, 22
- O-glycan metabolism: 19, 31
- Terpenoid backbone biosynthesis: 18, 15
- Beta oxidation of di-unsaturated fatty acids (n-6) (peroxisomal): 18, 11
- Beta oxidation of di-unsaturated fatty acids (n-6) (mitochondrial): 18, 13
- Artificial reactions: 17, 0
- Tryptophan metabolism: 17, 21
- Beta oxidation of unsaturated fatty acids (n-7) (mitochondrial): 17, 12
- Glutathione metabolism: 17, 29
- Ascorbate and aldarate metabolism: 17, 11
- Beta-alanine metabolism: 16, 18
- Ether lipid metabolism: 16, 42
- Cholesterol biosynthesis 3 (Kandustch-Russell pathway): 16, 9
- Pentose and glucuronate interconversions: 16, 10
- Sulfur metabolism: 14, 25
- Beta oxidation of branched-chain fatty acids (mitochondrial): 13, 9
- Biotin metabolism: 12, 2
- Butanoate metabolism: 12, 15
- Fatty acid elongation (odd-chain): 12, 15
- Fatty acid desaturation (even-chain): 12, 4
- Dietary fiber binding: 12, 0
- Glycosphingolipid biosynthesis-globo series: 11, 14
- Glucocorticoid biosynthesis: 11, 8
- Vitamin B6 metabolism: 11, 7
- Ubiquinone synthesis: 10, 3
- Vitamin A metabolism: 10, 7
- ROS detoxification: 10, 4
- Oxidative phosphorylation: 10, 98
- C5-branched dibasic acid metabolism: 9, 6
- Carnitine shuttle (peroxisomal): 8, 6
- Beta oxidation of unsaturated fatty acids (n-7) (peroxisomal): 8, 10
- Protein modification: 8, 8
- Thiamine metabolism: 7, 6
- Riboflavin metabolism: 7, 9
- Phenylalanine metabolism: 6, 3
- Lipoic acid metabolism: 5, 11
- Cholesterol biosynthesis 2: 4, 3
- Ubiquinone and other terpenoid-quinone biosynthesis: 4, 1
- Heme degradation: 3, 3
- Vitamin B12 metabolism: 3, 2
- Transport: 3, 0
- Alkaloids biosynthesis: 2, 0
- Vitamin C metabolism: 2, 3
- Fatty acid desaturation (odd-chain): 2, 1
- Vitamin B2 metabolism: 2, 2
- Hippurate metabolism: 2, 0
- octane oxidation: 2, 3
- Toluene degradation: 2, 1
- Insect hormone biosynthesis: 2, 1
- Urea cycle: 1, 0
- Beta oxidation of odd-chain fatty acids (peroxisomal): 1, 0
- Glyoxylate and dicarboxylate metabolism: 1, 2
- Triacylglycerol synthesis: 1, 0
- Glycosphingolipid biosynthesis: 1, 1
- Caffeine metabolism: 1, 1
- Fatty acid degradation: 1, 1

Biomass reaction alanine to biomass conversion: alanine [cytosol] + arginine [cytosol] + asparagine [cytosol] + aspartate [cytosol] + cholesterol [cytosol] + cholesterol-ester pool [endoplasmic reticulum] + CL pool [cytosol] + cofactors and vitamins [cytosol] + cysteine [cytosol] + DNA [nucleus] + DNA-5-methylcytosine [nucleus] + glutamate [cytosol] + glutamine [cytosol] + glycine [cytosol] + histidine [cytosol] + isoleucine [cytosol] + leucine [cytosol] + lipid droplet [cytosol] + lysine [cytosol] + methionine [cytosol] + phenylalanine [cytosol] + phosphatidate-LD-TAG pool [cytosol] + PI pool [cytosol] + proline [cytosol] + RNA [cytosol] + serine [cytosol] + SM pool [cytosol] + threonine [cytosol] + tryptophan [cytosol] + tyrosine [cytosol] + valine [cytosol] + glycogen [cytosol] => biomass [cytosol]

Biomass reaction Generic Human Biomass Reaction: 0.505626 alanine [cytosol] + 0.35926 arginine [cytosol] + 0.279425 asparagine [cytosol] + 0.352607 aspartate [cytosol] + 20.7045 ATP [cytosol] + 0.020401 cholesterol [cytosol] + 0.011658 CL pool [cytosol] + 0.039036 CTP [cytosol] + 0.046571 cysteine [cytosol] + 0.013183 dATP [nucleus] + 0.009442 dCTP [nucleus] + 0.009898 dGTP [nucleus] + 0.013091 dTTP [nucleus] + 0.275194 glucose-6-phosphate [cytosol] + 0.385872 glutamate [cytosol] + 0.325996 glutamine [cytosol] + 0.538891 glycine [cytosol] + 0.036117 GTP [cytosol] + 20.6508 H2O [cytosol] + 0.126406 histidine [cytosol] + 0.286078 isoleucine [cytosol] + 0.545544 leucine [cytosol] + 0.592114 lysine [cytosol] + 0.153018 methionine [cytosol] + 0.154463 PC-LD pool [cytosol] + 0.055374 PE-LD pool [cytosol] + 0.002914 PG-CL pool [cytosol] + 0.259466 phenylalanine [cytosol] + 0.023315 PI pool [cytosol] + 0.412484 proline [cytosol] + 0.005829 PS-LD pool [cytosol] + 0.392525 serine [cytosol] + 0.017486 SM pool [cytosol] + 0.31269 threonine [cytosol] + 0.013306 tryptophan [cytosol] + 0.159671 tyrosine [cytosol] + 0.053446 UTP [cytosol] + 0.352607 valine [cytosol] => 20.6508 ADP [cytosol] + 20.6508 H+ [cytosol] + 20.6508 Pi [cytosol] + biomass [cytosol]